MapMan bin: Vesicle trafficking > Golgi-ER retrograde trafficking > vesicle tethering > COG tethering complex > component COG8
Species: Hordeum vulgare
Database: MapMan bin assignment (PLAZA 5.0)
Identifier: 22.2.3.1.8
Parent bin: Vesicle trafficking > Golgi-ER retrograde trafficking > vesicle tethering > COG tethering complex

Genes assigned to this bin (1):
- Horvu_MOREX_5H01G159600
